Anaplerotic Reactions in Geobacter daltonii FRC 32
Subsystem of EMBL GEMs Geobacter daltonii FRC 32, a genome-scale metabolic model of Geobacter daltonii FRC 32. It holds 5 reactions and 6 genes.
The model file names no subsystems; reactions are grouped by the subsystem or pathway that their identifiers have in BiGG, VMH, KEGG or MetaCyc, so a group may be only a fragment of its pathway.

reaction | equation | compartment | EC | gene rule | PMID
Malic enzyme (NADP) | L-Malate + NADP+ -> CO2 + NADPH + Pyruvate | cytosol | 1.1.1.40 | WP_012647954.1 | -
Inorganic diphosphatase | H2O + Diphosphate -> H+ + 2 Phosphate | cytosol | 3.6.1.1 | WP_012647285.1 or WP_012647870.1 or WP_012648406.1 | -
Inorganic triphosphatase | H2O + Inorganic triphosphate -> H+ + Phosphate + Diphosphate | cytosol | 3.6.1.25 | WP_012647285.1 or WP_012647870.1 or WP_012648406.1 | -
Phosphoenolpyruvate carboxylase | CO2 + H2O + Phosphoenolpyruvate -> H+ + Oxaloacetate + Phosphate | cytosol | 4.1.1.31 | WP_012647595.1 | -
Phosphoenolpyruvate carboxykinase | ATP + Oxaloacetate -> ADP + CO2 + Phosphoenolpyruvate | cytosol | 4.1.1.49 | WP_012646111.1 | -